MapMan bin: Protein homeostasis > autophagy > phagophore expansion > membrane shuttling > ATG9-2-18 membrane-recruiting complex > component ATG18
Species: Punica granatum
Database: MapMan bin assignment (PLAZA 5.0)
Identifier: 19.3.3.5.1.3
Parent bin: Protein homeostasis > autophagy > phagophore expansion > membrane shuttling > ATG9-2-18 membrane-recruiting complex

Genes assigned to this bin (7):
- PGR083G0549
- PGR031G2196
- PGR083G0875
- PGR142G3225
- PGR044G1515
- PGR119G2390
- PGR044G0272
